Citric Acid Cycle in Gemmobacter nectariphilus DSM 15620
Subsystem of EMBL GEMs Gemmobacter nectariphilus DSM 15620, a genome-scale metabolic model of Gemmobacter nectariphilus DSM 15620. It holds 11 reactions and 10 genes.
The model file names no subsystems; reactions are grouped by the subsystem or pathway that their identifiers have in BiGG, VMH, KEGG or MetaCyc, so a group may be only a fragment of its pathway.

1. Oxoglutarate dehydrogenase (dihydrolipoamide S-succinyltransferase), EC 2.3.1.61
   Coenzyme A + S Succinyldihydrolipoamide → Succinyl-CoA + Dihydrolipoamide  (cytosol)
   Genes: WP_035024760.1

2. Succinyl-CoA synthetase (ADP-forming), EC 6.2.1.5
   ATP + Coenzyme A + Succinate ⇌ ADP + Phosphate + Succinyl-CoA  (cytosol)
   Genes: WP_028028426.1 and WP_028028428.1

3. Fumarase, EC 4.2.1.2
   Fumarate + H2O ⇌ L-Malate  (cytosol)
   Genes: WP_028029035.1

4. Malate dehydrogenase, EC 1.1.1.37
   L-Malate + Nicotinamide adenine dinucleotide ⇌ H+ + Nicotinamide adenine dinucleotide - reduced + Oxaloacetate  (cytosol)
   Genes: WP_028028432.1

5. Citrate synthase, EC 2.3.3.3
   Acetyl-CoA + H2O + Oxaloacetate → Citrate + Coenzyme A + H+  (cytosol)
   Genes: WP_028029966.1

6. Aconitase, EC 4.2.1.3
   Citrate ⇌ Isocitrate  (cytosol)
   Genes: WP_028028356.1

7. Aconitase (half-reaction B, Isocitrate hydro-lyase), EC 4.2.1.3
   Cis-Aconitate + H2O ⇌ Isocitrate  (cytosol)
   Genes: WP_028028356.1

8. Isocitrate dehydrogenase (NADP), EC 1.1.1.42
   Isocitrate + Nicotinamide adenine dinucleotide phosphate ⇌ 2-Oxoglutarate + CO2 + Nicotinamide adenine dinucleotide phosphate - reduced  (cytosol)
   Genes: WP_028028900.1

9. Aconitase (half-reaction A, Citrate hydro-lyase), EC 4.2.1.3
   Citrate ⇌ Cis-Aconitate + H2O  (cytosol)
   Genes: WP_028028356.1

10. Citrate lyase, EC 4.1.3.6
   Citrate → Acetate + Oxaloacetate  (cytosol)
   Genes: WP_028029480.1

11. Succinate dehydrogenase, EC 1.3.5.1
   Flavin adenine dinucleotide reduced + Fumarate → Flavin adenine dinucleotide oxidized + Succinate  (cytosol)
   Genes: WP_028030081.1

Genes: WP_028028356.1, WP_035024760.1, WP_028029480.1, WP_028029966.1, WP_028029035.1, WP_028028900.1, WP_028028432.1, WP_028030081.1, WP_028028426.1, WP_028028428.1